1585976.5 (emmamglass/ProbioticsAndWomensHealth): Propanoate metabolism
Organism: Bergeyella cardium
5 reactions and 5 genes.
The model file names no subsystems; reactions are grouped by the subsystem or pathway that their identifiers have in BiGG, VMH, KEGG or MetaCyc, so a group may be only a fragment of its pathway.
Identifiers like bcad:DBX24_00480 are KEGG genes, often of other species, which seem to stand in for this genome's matching genes.

1. R02528 (rxn26078_c), EC 1.1.1.-
   2-Oxopropanal + NADPH + H+ ⇌ Acetol + NADP  (cytosol)
   Genes: bcad:DBX24_00480

2. ATP:propanoate phosphotransferase (rxn28091_c), EC 2.7.2.1, 2.7.2.15
   Propionate + ATP ⇌ Propionyl phosphate + ADP  (cytosol)
   Genes: bcad:DBX24_04225 or achr:C2U31_11105

3. PTAALT-RXN (rxn28107_c), EC 2.3.1.-, 2.3.1.222, 2.3.1.8
   Propionyl-CoA + Phosphate ⇌ CoA + Propionyl phosphate  (cytosol)
   Genes: bcad:DBX24_04220

4. 1-Aminocyclopropane-1-Carboxylate Deaminase (rxn33042_c), EC 3.5.99.7, 4.1.99.4-
   1-Aminocyclopropane-1-carboxylate + H2O ⇌ 2-Oxobutyrate + NH3  (cytosol)
   Genes: bcad:DBX24_03900

5. Acetoacetyl-CoA:acetate CoA-transferase (rxn00990_c), EC 2.8.3.-, 2.8.3.8
   Acetate + Acetoacetyl-CoA ⇌ Acetyl-CoA + Acetoacetate  (cytosol)

Genes: bcad:DBX24_00480, bcad:DBX24_04225, achr:C2U31_11105, bcad:DBX24_04220, bcad:DBX24_03900